L-tryptophan degradation via kynurenine pathway in Hoeflea phototrophica DFL-43

Class: Amino-acid degradation. Proteins placed by automatic annotation (unreviewed entries).

Sub-pathway: L-kynurenine from L-tryptophan
Step 1 of 2: tryptophan 2,3-dioxygenase (EC 1.13.11.11). Genes: kynA (HPDFL43_10741, A9DEY4)
  L-tryptophan + O2 = N-formyl-L-kynurenine [RHEA:24536]
